EMBL GEMs Photobacterium gaetbulicola Gung47: Glutamate metabolism
Organism: Photobacterium gaetbulicola Gung47
5 reactions and 13 genes.
The model file names no subsystems; reactions are grouped by the subsystem or pathway that their identifiers have in BiGG, VMH, KEGG or MetaCyc, so a group may be only a fragment of its pathway.

reaction | equation | compartment | EC | gene rule | PMID
GLUNpp: Glutaminase | L-Glutamine + H2O → L-Glutamate + Ammonium | periplasm | 6.3.5.5 | WP_044621199.1 or WP_044622870.1 | -
GLNS: Glutamine synthetase | ATP + L-Glutamate + Ammonium → ADP + L-Glutamine + H+ + Phosphate | cytosol | 6.3.1.2 | WP_044622134.1 | -
GLUN: Glutaminase | L-Glutamine + H2O → L-Glutamate + Ammonium | cytosol | 6.3.5.5 | WP_039459666.1 or WP_044621199.1 or WP_044622929.1 | -
GLUDxi: Glutamate dehydrogenase  NAD | L-Glutamate + H2O + NAD+ → 2-Oxoglutarate + H+ + NADH + Ammonium | cytosol | 1.4.1.4 | WP_044621056.1 or WP_044623303.1 | -
GLUSy: Glutamate synthase (NADPH) | 2-Oxoglutarate + L-Glutamine + H+ + NADPH → 2 L-Glutamate + NADP+ | cytosol | 1.4.1.13 | (WP_044621025.1 and WP_044623720.1) or (WP_044624220.1 and WP_044624221.1) or (WP_044624223.1 and WP_044624224.1) | -

Genes: WP_044622134.1, WP_044621056.1, WP_044623303.1, WP_039459666.1, WP_044621199.1, WP_044622929.1, WP_044622870.1, WP_044621025.1, WP_044623720.1, WP_044624220.1, WP_044624221.1, WP_044624223.1, WP_044624224.1